Organism: Solanum tuberosum
Source: PlantRegMap
Method: promoter motif matches that lie in conserved elements or pass the FunTFBS conservation filter

Targets with a functional binding site (FunTFBS) (371):
MADS16, PGSC0003DMG400000045, PGSC0003DMG400000063, PGSC0003DMG400000133, PGSC0003DMG400000325, PGSC0003DMG400000418, PGSC0003DMG400000909, PGSC0003DMG400000974, PGSC0003DMG400001363, PGSC0003DMG400001447, PGSC0003DMG400001759, PGSC0003DMG400001844, PGSC0003DMG400001977, PGSC0003DMG400002107, PGSC0003DMG400002212, PGSC0003DMG400002217, PGSC0003DMG400002385, PGSC0003DMG400002655, PGSC0003DMG400002738, PGSC0003DMG400002749, PGSC0003DMG400003051, PGSC0003DMG400003070, PGSC0003DMG400003072, PGSC0003DMG400003094, PGSC0003DMG400003129,
PGSC0003DMG400003216, PGSC0003DMG400003547, PGSC0003DMG400003724, PGSC0003DMG400003731, PGSC0003DMG400003734, PGSC0003DMG400003873, PGSC0003DMG400003902, PGSC0003DMG400004167, PGSC0003DMG400004271, PGSC0003DMG400004554, PGSC0003DMG400004658, PGSC0003DMG400004814, PGSC0003DMG400005002, PGSC0003DMG400005091, PGSC0003DMG400005141, PGSC0003DMG400005301, PGSC0003DMG400005773, PGSC0003DMG400005907, PGSC0003DMG400006079, PGSC0003DMG400006083, PGSC0003DMG400006104, PGSC0003DMG400006296, PGSC0003DMG400006329, PGSC0003DMG400006452, PGSC0003DMG400006752,
PGSC0003DMG400006803, PGSC0003DMG400006828, PGSC0003DMG400006830, PGSC0003DMG400006960, PGSC0003DMG400007090, PGSC0003DMG400007557, PGSC0003DMG400007594, PGSC0003DMG400007791, PGSC0003DMG400007811, PGSC0003DMG400007842, PGSC0003DMG400007925, PGSC0003DMG400007943, PGSC0003DMG400007975, PGSC0003DMG400008064, PGSC0003DMG400008123, PGSC0003DMG400008131, PGSC0003DMG400008170, PGSC0003DMG400008290, PGSC0003DMG400008819, PGSC0003DMG400008829, PGSC0003DMG400008844, PGSC0003DMG400008938, PGSC0003DMG400009233, PGSC0003DMG400009343, PGSC0003DMG400009350,
PGSC0003DMG400009471, PGSC0003DMG400009573, PGSC0003DMG400009808, PGSC0003DMG400009909, PGSC0003DMG400009949, PGSC0003DMG400009982, PGSC0003DMG400010014, PGSC0003DMG400010113, PGSC0003DMG400010161, PGSC0003DMG400010179, PGSC0003DMG400010336, PGSC0003DMG400010352, PGSC0003DMG400010363, PGSC0003DMG400010527, PGSC0003DMG400010858, PGSC0003DMG400010911, PGSC0003DMG400011000, PGSC0003DMG400011058, PGSC0003DMG400011073, PGSC0003DMG400011200, PGSC0003DMG400011248, PGSC0003DMG400011290, PGSC0003DMG400011797, PGSC0003DMG400011817, PGSC0003DMG400011836,
PGSC0003DMG400011841, PGSC0003DMG400011905, PGSC0003DMG400012487, PGSC0003DMG400012705, PGSC0003DMG400013109, PGSC0003DMG400013237, PGSC0003DMG400013307, PGSC0003DMG400013407, PGSC0003DMG400013493, PGSC0003DMG400013718, PGSC0003DMG400013739, PGSC0003DMG400013748, PGSC0003DMG400013896, PGSC0003DMG400013899, PGSC0003DMG400014507, PGSC0003DMG400014710, PGSC0003DMG400015015, PGSC0003DMG400015112, PGSC0003DMG400015217, PGSC0003DMG400015447, PGSC0003DMG400015504, PGSC0003DMG400015612, PGSC0003DMG400015693, PGSC0003DMG400015726, PGSC0003DMG400015814,
PGSC0003DMG400015897, PGSC0003DMG400016144, PGSC0003DMG400016239, PGSC0003DMG400016420, PGSC0003DMG400016735, PGSC0003DMG400016880, PGSC0003DMG400017049, PGSC0003DMG400017233, PGSC0003DMG400017527, PGSC0003DMG400017528, PGSC0003DMG400017561, PGSC0003DMG400017807, PGSC0003DMG400017914, PGSC0003DMG400018626, PGSC0003DMG400018744, PGSC0003DMG400018919, PGSC0003DMG400019123, PGSC0003DMG400019200, PGSC0003DMG400019205, PGSC0003DMG400019231, PGSC0003DMG400019287, PGSC0003DMG400019406, PGSC0003DMG400019443, PGSC0003DMG400019447, PGSC0003DMG400019578,
PGSC0003DMG400019609, PGSC0003DMG400019622, PGSC0003DMG400019737, PGSC0003DMG400019818, PGSC0003DMG400019832, PGSC0003DMG400019836, PGSC0003DMG400019971, PGSC0003DMG400020053, PGSC0003DMG400020213, PGSC0003DMG400020298, PGSC0003DMG400020321, PGSC0003DMG400020375, PGSC0003DMG400020386, PGSC0003DMG400020592, PGSC0003DMG400020716, PGSC0003DMG400020817, PGSC0003DMG400021003, PGSC0003DMG400021099, PGSC0003DMG400021217, PGSC0003DMG400021262, PGSC0003DMG400021363, PGSC0003DMG400021561, PGSC0003DMG400021802, PGSC0003DMG400021912, PGSC0003DMG400022226,
PGSC0003DMG400022430, PGSC0003DMG400022609, PGSC0003DMG400022834, PGSC0003DMG400022967, PGSC0003DMG400022974, PGSC0003DMG400023023, PGSC0003DMG400023033, PGSC0003DMG400023051, PGSC0003DMG400023330, PGSC0003DMG400023374, PGSC0003DMG400023547, PGSC0003DMG400023572, PGSC0003DMG400023633, PGSC0003DMG400023699, PGSC0003DMG400023710, PGSC0003DMG400023724, PGSC0003DMG400023767, PGSC0003DMG400024062, PGSC0003DMG400024220, PGSC0003DMG400024505, PGSC0003DMG400024573, PGSC0003DMG400024687, PGSC0003DMG400024778, PGSC0003DMG400024838, PGSC0003DMG400025035,
PGSC0003DMG400025056, PGSC0003DMG400025528, PGSC0003DMG400025556, PGSC0003DMG400025622, PGSC0003DMG400025755, PGSC0003DMG400025959, PGSC0003DMG400026021, PGSC0003DMG400026073, PGSC0003DMG400026543, PGSC0003DMG400026748, PGSC0003DMG400026847, PGSC0003DMG400026851, PGSC0003DMG400026863, PGSC0003DMG400026908, PGSC0003DMG400027021, PGSC0003DMG400027045, PGSC0003DMG400027181, PGSC0003DMG400027191, PGSC0003DMG400027234, PGSC0003DMG400027343, PGSC0003DMG400027356, PGSC0003DMG400027444, PGSC0003DMG400027457, PGSC0003DMG400027502, PGSC0003DMG400027694,
PGSC0003DMG400027849, PGSC0003DMG400027861, PGSC0003DMG400028038, PGSC0003DMG400028181, PGSC0003DMG400028192, PGSC0003DMG400028243, PGSC0003DMG400028280, PGSC0003DMG400028317, PGSC0003DMG400028332, PGSC0003DMG400028395, PGSC0003DMG400028462, PGSC0003DMG400028502, PGSC0003DMG400028594, PGSC0003DMG400028645, PGSC0003DMG400028668, PGSC0003DMG400028775, PGSC0003DMG400029160, PGSC0003DMG400029192, PGSC0003DMG400029310, PGSC0003DMG400029411, PGSC0003DMG400029593, PGSC0003DMG400029708, PGSC0003DMG400029768, PGSC0003DMG400029793, PGSC0003DMG400029833,
PGSC0003DMG400030029, PGSC0003DMG400030176, PGSC0003DMG400030329, PGSC0003DMG400030359, PGSC0003DMG400030415, PGSC0003DMG400030506, PGSC0003DMG400030516, PGSC0003DMG400030802, PGSC0003DMG400030900, PGSC0003DMG400030992, PGSC0003DMG400031074, PGSC0003DMG400031138, PGSC0003DMG400031139, PGSC0003DMG400031243, PGSC0003DMG400031809, PGSC0003DMG400032205, PGSC0003DMG400033075, PGSC0003DMG400033586, PGSC0003DMG400034431, PGSC0003DMG400034591, PGSC0003DMG400034902, PGSC0003DMG400035130, PGSC0003DMG400035592, PGSC0003DMG400035631, PGSC0003DMG400035653,
PGSC0003DMG400035665, PGSC0003DMG400035685, PGSC0003DMG400036082, PGSC0003DMG400036098, PGSC0003DMG400036329, PGSC0003DMG400036444, PGSC0003DMG400036743, PGSC0003DMG400036857, PGSC0003DMG400036902, PGSC0003DMG400037011, PGSC0003DMG400037047, PGSC0003DMG400037234, PGSC0003DMG400037461, PGSC0003DMG400038752, PGSC0003DMG400039508, PGSC0003DMG400039898, PGSC0003DMG400040157, PGSC0003DMG400040204, PGSC0003DMG400040225, PGSC0003DMG400040473, PGSC0003DMG400040535, PGSC0003DMG400040783, PGSC0003DMG400040830, PGSC0003DMG400040879, PGSC0003DMG400041112,
PGSC0003DMG400041200, PGSC0003DMG400041407, PGSC0003DMG400041780, PGSC0003DMG400041963, PGSC0003DMG400042136, PGSC0003DMG400042149, PGSC0003DMG400042523, PGSC0003DMG400042848, PGSC0003DMG400043124, PGSC0003DMG400043176, PGSC0003DMG400043193, PGSC0003DMG400043302, PGSC0003DMG400043455, PGSC0003DMG400043768, PGSC0003DMG400044012, PGSC0003DMG400044174, PGSC0003DMG400044256, PGSC0003DMG400044629, PGSC0003DMG400044826, PGSC0003DMG400044835, PGSC0003DMG400045216, PGSC0003DMG400045409, PGSC0003DMG400046153, PGSC0003DMG400046242, PGSC0003DMG400046562,
PGSC0003DMG400046824, PGSC0003DMG400047111, PGSC0003DMG401000927, PGSC0003DMG401002683, PGSC0003DMG401003118, PGSC0003DMG401003922, PGSC0003DMG401005885, PGSC0003DMG401006177, PGSC0003DMG401011260, PGSC0003DMG401011946, PGSC0003DMG401012456, PGSC0003DMG401012772, PGSC0003DMG401012812, PGSC0003DMG401013687, PGSC0003DMG401016399, PGSC0003DMG401018402, PGSC0003DMG401018963, PGSC0003DMG401020301, PGSC0003DMG401022238, PGSC0003DMG401024038, PGSC0003DMG401024850, PGSC0003DMG401027166, PGSC0003DMG401028319, PGSC0003DMG401029595, PGSC0003DMG401029843,
PGSC0003DMG402000629, PGSC0003DMG402002121, PGSC0003DMG402004850, PGSC0003DMG402007052, PGSC0003DMG402007298, PGSC0003DMG402012961, PGSC0003DMG402014218, PGSC0003DMG402014410, PGSC0003DMG402020090, PGSC0003DMG402025754, PGSC0003DMG402025831, PGSC0003DMG402026539, PGSC0003DMG402026923, PGSC0003DMG402028714, PGSC0003DMG402030775, PGSC0003DMG402030866, PGSC0003DMG402031436, PGSC0003DMG403015244, PGSC0003DMG403019442, PGSC0003DMG403028512, TK

Targets with a motif in a conserved element (980):
PGSC0003DMG400006116 PGSC0003DMG400017520 PGSC0003DMG402007173 PGSC0003DMG401026306 PGSC0003DMG400013587 PGSC0003DMG402002623 PGSC0003DMG400026630 PGSC0003DMG400020262 PGSC0003DMG400025206 PGSC0003DMG400028896 PGSC0003DMG400029270 PGSC0003DMG400006207 PGSC0003DMG400009964 PGSC0003DMG400008124 PGSC0003DMG401025903 PGSC0003DMG400041213 PGSC0003DMG400003520 PGSC0003DMG400030904 PGSC0003DMG400013153 PGSC0003DMG400011104 orf140 PGSC0003DMG400018640 PGSC0003DMG401009896 PGSC0003DMG400032108 PGSC0003DMG400020216
PGSC0003DMG400013287 PGSC0003DMG400044970 PGSC0003DMG400001122 PGSC0003DMG401014675 PGSC0003DMG400014367 PGSC0003DMG400022194 PGSC0003DMG400022262 PGSC0003DMG400041193 PGSC0003DMG400019034 PGSC0003DMG400019535 PGSC0003DMG401014344 PGSC0003DMG400020931 PGSC0003DMG400014246 PGSC0003DMG400009881 PGSC0003DMG400019182 PGSC0003DMG400008488 PGSC0003DMG400013984 PGSC0003DMG400023333 PGSC0003DMG400005088 PGSC0003DMG402016404 PGSC0003DMG400020711 PGSC0003DMG400009428 PGSC0003DMG400004254 PGSC0003DMG400014423 PGSC0003DMG400011169
PGSC0003DMG400005651 PGSC0003DMG400003701 PGSC0003DMG400021657 PGSC0003DMG400011419 PGSC0003DMG400029010 PGSC0003DMG400035320 PGSC0003DMG400040509 PGSC0003DMG400025126 PGSC0003DMG400027243 PGSC0003DMG400025560 PGSC0003DMG400029810 PGSC0003DMG400017644 PGSC0003DMG400025895 PGSC0003DMG400015857 PGSC0003DMG400030321 PGSC0003DMG400021609 PGSC0003DMG401024041 PGSC0003DMG400004205 PGSC0003DMG400023592 PGSC0003DMG400030187 PGSC0003DMG400010892 PGSC0003DMG400005671 PGSC0003DMG400021741 PGSC0003DMG400002965 PGSC0003DMG400010278
PGSC0003DMG400006444 PGSC0003DMG402002511 PGSC0003DMG400011473 PGSC0003DMG401011782 PGSC0003DMG401018368 PGSC0003DMG400028380 PGSC0003DMG400000360 PGSC0003DMG400023722 PGSC0003DMG400012251 PGSC0003DMG400037627 PGSC0003DMG400017722 PGSC0003DMG400009028 PGSC0003DMG400023329 PGSC0003DMG401009214 PGSC0003DMG400005944 PGSC0003DMG400025921 PGSC0003DMG400032169 PGSC0003DMG400001322 PGSC0003DMG400029473 PGSC0003DMG400013962 PGSC0003DMG400025900 PGSC0003DMG400016482 PGSC0003DMG400000177 PGSC0003DMG400013482 PGSC0003DMG400019257
PGSC0003DMG401000463 PGSC0003DMG400023972 PGSC0003DMG400008761 PGSC0003DMG400030837 PGSC0003DMG400009505 PGSC0003DMG402002540 PGSC0003DMG400001777 PGSC0003DMG400018491 PGSC0003DMG400042745 PGSC0003DMG400019018 PGSC0003DMG400028164 PGSC0003DMG400038479 PGSC0003DMG400027526 PGSC0003DMG400000512 PGSC0003DMG403011362 PGSC0003DMG400024657 PGSC0003DMG400008901 PGSC0003DMG400027728 PGSC0003DMG400029135 PGSC0003DMG401011958 PGSC0003DMG400001348 PGSC0003DMG400003584 PGSC0003DMG400011256 PGSC0003DMG400019855 PGSC0003DMG400003050
PGSC0003DMG400027970 PGSC0003DMG401019060 PGSC0003DMG400002500 PGSC0003DMG401002542 PGSC0003DMG402010073 PGSC0003DMG400011196 PGSC0003DMG400000811 PGSC0003DMG400040010 PGSC0003DMG400015155 PGSC0003DMG400000910 PGSC0003DMG400029311 PGSC0003DMG400001956 PGSC0003DMG401029997 PGSC0003DMG400030589 PGSC0003DMG400002632 PGSC0003DMG400009475 PGSC0003DMG400041877 PGSC0003DMG400006435 PGSC0003DMG402013464 PGSC0003DMG400030708 PGSC0003DMG400027944 PGSC0003DMG400036067 PGSC0003DMG400015542 PGSC0003DMG400027517 PGSC0003DMG400022628
PGSC0003DMG402018953 PGSC0003DMG400012783 PGSC0003DMG400031057 PGSC0003DMG400031797 PGSC0003DMG403001548 PGSC0003DMG400044126 PGSC0003DMG400014511 PGSC0003DMG400022244 PGSC0003DMG400027958 PGSC0003DMG400017181 PGSC0003DMG400021717 PGSC0003DMG400007303 PGSC0003DMG401027184 PGSC0003DMG400017344 PGSC0003DMG402014601 PGSC0003DMG400001987 PGSC0003DMG402023696 PGSC0003DMG400008999 PGSC0003DMG400015254 PGSC0003DMG400034476 PGSC0003DMG400018775 PGSC0003DMG400004459 PGSC0003DMG401009171 PGSC0003DMG400016437 PGSC0003DMG400002618
PGSC0003DMG400009979 PGSC0003DMG400017295 PGSC0003DMG400011057 PGSC0003DMG400007110 PGSC0003DMG400020651 PGSC0003DMG402012772 PGSC0003DMG400026163 PGSC0003DMG400025927 PGSC0003DMG400037226 PGSC0003DMG401019681 PGSC0003DMG400022138 PGSC0003DMG402012197 PGSC0003DMG400015458 PGSC0003DMG400003887 PGSC0003DMG400030394 PGSC0003DMG400004853 PGSC0003DMG400015271 PGSC0003DMG400038451 PGSC0003DMG400003861 PGSC0003DMG400016444 PGSC0003DMG400027151 PGSC0003DMG400019282 PGSC0003DMG400015320 PGSC0003DMG400027346 PGSC0003DMG400028228
PGSC0003DMG400000792 PGSC0003DMG400023770 PGSC0003DMG400016101 PGSC0003DMG400035974 PGSC0003DMG401004883 PGSC0003DMG400046440 PGSC0003DMG400031309 PGSC0003DMG400035240 PGSC0003DMG400034570 PGSC0003DMG400012564 PGSC0003DMG400005958 PGSC0003DMG400003220 PGSC0003DMG400014323 PGSC0003DMG400030936 PGSC0003DMG400018472 PGSC0003DMG400010996 PGSC0003DMG400020431 PGSC0003DMG401022752 PGSC0003DMG400027544 PGSC0003DMG400001448 PGSC0003DMG400014595 PGSC0003DMG400046492 PGSC0003DMG400028032 PGSC0003DMG400015522 PGSC0003DMG400012403
PGSC0003DMG400010997 PGSC0003DMG400010069 PGSC0003DMG400026357 PGSC0003DMG400014597 PGSC0003DMG400036512 PGSC0003DMG400023518 PGSC0003DMG400016627 PGSC0003DMG400030560 PGSC0003DMG400011568 PGSC0003DMG400030041 PGSC0003DMG400002552 PGSC0003DMG400026335 PGSC0003DMG400043035 PGSC0003DMG400024731 PGSC0003DMG400017345 PGSC0003DMG400016513 PGSC0003DMG400012503 PGSC0003DMG400000214 PGSC0003DMG400012742 PGSC0003DMG403005911 PGSC0003DMG400013474 PGSC0003DMG402026974 PGSC0003DMG400027385 PGSC0003DMG402017663 PGSC0003DMG400005633
PGSC0003DMG400000402 PGSC0003DMG400017054 PGSC0003DMG400027647 PGSC0003DMG400039210 PGSC0003DMG400011284 PGSC0003DMG400019641 PGSC0003DMG401024882 PGSC0003DMG400004030 PGSC0003DMG400018196 PGSC0003DMG401009709 PGSC0003DMG400025047 PGSC0003DMG400008932 PGSC0003DMG400027635 PGSC0003DMG400026241 PGSC0003DMG400015336 PGSC0003DMG400010227 PGSC0003DMG401019343 PGSC0003DMG400018428 PGSC0003DMG402027016 PGSC0003DMG400026359 PGSC0003DMG400013354 PGSC0003DMG400009701 PGSC0003DMG400029806 PGSC0003DMG401023504 PGSC0003DMG400008598
PGSC0003DMG402028564 PGSC0003DMG400010841 PGSC0003DMG400008552 PGSC0003DMG402021429 PGSC0003DMG400018840 PGSC0003DMG400000879 PGSC0003DMG400027771 PGSC0003DMG400002493 PGSC0003DMG400000395 PGSC0003DMG400034957 PGSC0003DMG400018589 PGSC0003DMG400020989 PGSC0003DMG400006169 PGSC0003DMG400019651 PGSC0003DMG400019408 PGSC0003DMG400026829 PGSC0003DMG400013761 PGSC0003DMG400026536 PGSC0003DMG400008348 PGSC0003DMG400017792 PGSC0003DMG400026130 PFP-BETA PGSC0003DMG400017567 PGSC0003DMG400013327 PGSC0003DMG400024484
PGSC0003DMG400028939 PGSC0003DMG401008136 PGSC0003DMG400008696 PGSC0003DMG400007828 PGSC0003DMG400005108 PGSC0003DMG401012723 PGSC0003DMG400022756 PGSC0003DMG400008152 PGSC0003DMG400025821 PGSC0003DMG400008203 PGSC0003DMG400016963 PGSC0003DMG400005643 PGSC0003DMG400018768 PGSC0003DMG400008163 PGSC0003DMG400013609 PGSC0003DMG400012606 PGSC0003DMG400007133 PGSC0003DMG400026267 PGSC0003DMG400000064 PGSC0003DMG400044316 PGSC0003DMG400022213 PGSC0003DMG402024806 PGSC0003DMG400024804 PGSC0003DMG400008977 PGSC0003DMG401002623
PGSC0003DMG400020819 PGSC0003DMG400016957 PGSC0003DMG400031212 PGSC0003DMG400008469 PGSC0003DMG400010297 PGSC0003DMG400007144 PGSC0003DMG400039893 PGSC0003DMG400005258 PGSC0003DMG400019283 PGSC0003DMG400024289 PGSC0003DMG400001344 PGSC0003DMG400009777 PGSC0003DMG400021272 PGSC0003DMG400010230 PGSC0003DMG400039622 PGSC0003DMG400025310 PGSC0003DMG400025750 PGSC0003DMG401013835 PGSC0003DMG400030201 PGSC0003DMG400002035 PGSC0003DMG401020664 PGSC0003DMG400023442 PGSC0003DMG400028253 PGSC0003DMG400010379 PGSC0003DMG400007124
PGSC0003DMG400001147 PGSC0003DMG400004984 PGSC0003DMG400014691 PGSC0003DMG401018005 PGSC0003DMG400006807 PGSC0003DMG400005192 PGSC0003DMG400000138 PGSC0003DMG402017546 PGSC0003DMG400029939 PGSC0003DMG400038306 PGSC0003DMG400033054 PGSC0003DMG400004961 PGSC0003DMG400016878 PGSC0003DMG400008569 PGSC0003DMG400025814 PGSC0003DMG400025264 PGSC0003DMG400032820 PGSC0003DMG401028427 PGSC0003DMG400030348 PGSC0003DMG400017970 PGSC0003DMG400010315 PGSC0003DMG400020211 PGSC0003DMG400031761 PGSC0003DMG402018219 PGSC0003DMG400004759
PGSC0003DMG402018008 PGSC0003DMG400031317 PGSC0003DMG400017254 PGSC0003DMG400019440 PGSC0003DMG401022673 PGSC0003DMG401008784 PGSC0003DMG400001184 PGSC0003DMG400001387 PGSC0003DMG400004935 PGSC0003DMG400027799 PGSC0003DMG400026300 PGSC0003DMG400028418 PGSC0003DMG400025792 PGSC0003DMG400033609 PGSC0003DMG400002616 PGSC0003DMG400016252 PGSC0003DMG400015220 PGSC0003DMG401007101 PGSC0003DMG400018206 PGSC0003DMG400003879 PGSC0003DMG400003128 PGSC0003DMG400009121 PGSC0003DMG400009465 PGSC0003DMG400021431 PGSC0003DMG400005817
PGSC0003DMG400002274 PGSC0003DMG400025694 PGSC0003DMG400031777 PGSC0003DMG400016150 PGSC0003DMG401022702 PGSC0003DMG400019146 PGSC0003DMG400003728 PGSC0003DMG400010080 PGSC0003DMG400014504 PGSC0003DMG400012223 PGSC0003DMG400023750 PGSC0003DMG400016205 PGSC0003DMG400002723 PGSC0003DMG400013213 PGSC0003DMG400046579 PGSC0003DMG400024599 PGSC0003DMG400011847 PGSC0003DMG400001315 PGSC0003DMG400033580 PGSC0003DMG400018262 PGSC0003DMG402017555 PGSC0003DMG400004880 PGSC0003DMG402000006 PGSC0003DMG400022598 PGSC0003DMG402004019
PGSC0003DMG400000773 PGSC0003DMG400002362 PGSC0003DMG400016943 PGSC0003DMG400028886 PGSC0003DMG400025195 PGSC0003DMG400007134 PGSC0003DMG400027798 PGSC0003DMG400028194 PGSC0003DMG400017398 PGSC0003DMG400024727 PGSC0003DMG400006988 PGSC0003DMG401012419 PGSC0003DMG400004971 PGSC0003DMG400023031 PGSC0003DMG401020106 PGSC0003DMG400016516 PGSC0003DMG400022097 PGSC0003DMG403003285 PGSC0003DMG402025903 PGSC0003DMG400028531 PGSC0003DMG400026962 PGSC0003DMG400025706 PGSC0003DMG400024465 PGSC0003DMG400000088 PGSC0003DMG400025994
PGSC0003DMG400000703 PGSC0003DMG400022540 PGSC0003DMG400047346 PGSC0003DMG400025868 PGSC0003DMG400026964 PGSC0003DMG400009447 PGSC0003DMG400031372 PGSC0003DMG400044241 PGSC0003DMG400024665 PGSC0003DMG400025040 PGSC0003DMG400027472 PGSC0003DMG400025642 PGSC0003DMG402007955 PGSC0003DMG400000010 PGSC0003DMG400028112 PGSC0003DMG400024875 PGSC0003DMG402024469 PGSC0003DMG400029498 PGSC0003DMG400006111 PGSC0003DMG400015276 PGSC0003DMG400029519 PGSC0003DMG400009076 PGSC0003DMG400002546 PGSC0003DMG400035337 PGSC0003DMG400028327
PGSC0003DMG400010957 PGSC0003DMG400033579 PGSC0003DMG400027977 PGSC0003DMG400025612 PGSC0003DMG400030983 PGSC0003DMG400034487 PGSC0003DMG400023577 PGSC0003DMG400014483 PGSC0003DMG400012944 PGSC0003DMG400006516 PGSC0003DMG400021635 PGSC0003DMG400029187 PGSC0003DMG400012303 PGSC0003DMG400015919 PGSC0003DMG400007077 PGSC0003DMG400000448 PGSC0003DMG400026142 PGSC0003DMG400015111 PGSC0003DMG400028657 PGSC0003DMG400009477 PGSC0003DMG400008065 PGSC0003DMG400019870 PGSC0003DMG400026936 PGSC0003DMG400000296 PGSC0003DMG401000790
PGSC0003DMG402030323 PGSC0003DMG400029844 PGSC0003DMG400013596 PGSC0003DMG400001549 PGSC0003DMG400030687 PGSC0003DMG400046574 PGSC0003DMG402018005 PGSC0003DMG400001161 PGSC0003DMG400031040 PGSC0003DMG400003683 PGSC0003DMG400016465 PGSC0003DMG401015202 PGSC0003DMG400008073 PGSC0003DMG400029340 PGSC0003DMG400039535 PGSC0003DMG401019374 PGSC0003DMG400027903 PGSC0003DMG400015772 PGSC0003DMG400018689 PGSC0003DMG400000327 PGSC0003DMG400009912 PGSC0003DMG400007017 PGSC0003DMG400025904 PGSC0003DMG400030718 PGSC0003DMG400046976
PGSC0003DMG400042455 PGSC0003DMG400012215 PGSC0003DMG400024911 PGSC0003DMG400024258 PGSC0003DMG400016035 PGSC0003DMG400032267 PGSC0003DMG400008734 PGSC0003DMG400025854 PGSC0003DMG402006332 PGSC0003DMG400003726 PGSC0003DMG400025103 PGSC0003DMG400008441 PGSC0003DMG400009995 PGSC0003DMG400029779 PGSC0003DMG400006187 PGSC0003DMG400002144 PGSC0003DMG400012309 PGSC0003DMG400005889 PGSC0003DMG400009690 PGSC0003DMG400007080 PGSC0003DMG400023622 PGSC0003DMG402008663 PGSC0003DMG400022731 PGSC0003DMG401003156 PGSC0003DMG400003138
PGSC0003DMG400017721 PGSC0003DMG400031778 PGSC0003DMG400022144 PGSC0003DMG401007553 PGSC0003DMG400018337 PGSC0003DMG400009898 PGSC0003DMG400016719 PGSC0003DMG400006586 PGSC0003DMG400026017 PGSC0003DMG400021617 PGSC0003DMG402009663 PGSC0003DMG400000284 PGSC0003DMG400005489 PGSC0003DMG400012782 PGSC0003DMG400005205 PGSC0003DMG400013879 PGSC0003DMG400030102 PGSC0003DMG402005932 PGSC0003DMG400034320 PGSC0003DMG400022653 PGSC0003DMG400019898 PGSC0003DMG400007095 PGSC0003DMG400024926 PGSC0003DMG400003666 PGSC0003DMG400003992
PGSC0003DMG400012021 PGSC0003DMG400029183 PGSC0003DMG400007058 PGSC0003DMG400015284 PGSC0003DMG400013933 PGSC0003DMG400009111 PGSC0003DMG400009158 PGSC0003DMG400013204 PGSC0003DMG400026252 PGSC0003DMG400037616 PGSC0003DMG400017163 PGSC0003DMG400019153 PGSC0003DMG400000771 PGSC0003DMG400017640 PGSC0003DMG401025647 PGSC0003DMG400027598 PGSC0003DMG400000440 PGSC0003DMG400007998 PGSC0003DMG400025776 PGSC0003DMG400041562 PGSC0003DMG400001520 PGSC0003DMG400030088 PGSC0003DMG400009600 PGSC0003DMG400007515 PGSC0003DMG400017110
PGSC0003DMG400009154 PGSC0003DMG400020060 PGSC0003DMG400004741 PGSC0003DMG400007089 PGSC0003DMG400023503 PGSC0003DMG400038955 PGSC0003DMG400016576 PGSC0003DMG400008887 PGSC0003DMG402030517 PGSC0003DMG400005977 PGSC0003DMG400003525 PGSC0003DMG400019115 PGSC0003DMG400030851 PGSC0003DMG400009414 PGSC0003DMG400031250 PGSC0003DMG400000184 PGSC0003DMG400026666 PGSC0003DMG400033696 PGSC0003DMG400024812 PGSC0003DMG400002135 PGSC0003DMG400014121 PGSC0003DMG400022760 PGSC0003DMG400020361 PGSC0003DMG400011432 GRX1
PGSC0003DMG400022062 PGSC0003DMG400010561 PGSC0003DMG400045696 PGSC0003DMG400021455 PGSC0003DMG400015230 PGSC0003DMG400012110 PGSC0003DMG400029837 PGSC0003DMG400026496 PGSC0003DMG400007442 PGSC0003DMG400041733 PGSC0003DMG400002204 PGSC0003DMG400003622 PGSC0003DMG400013598 PGSC0003DMG400028115 PGSC0003DMG400012234 PGSC0003DMG402011204 PGSC0003DMG400019642 PGSC0003DMG401025397 PGSC0003DMG400000926 PGSC0003DMG400030836 PGSC0003DMG400023050 PGSC0003DMG400022562 PGSC0003DMG400018298 PGSC0003DMG400046719 PGSC0003DMG400012586
PGSC0003DMG400006782 PGSC0003DMG400029704 PGSC0003DMG400007420 PGSC0003DMG400007260 PGSC0003DMG400021611 PGSC0003DMG400031498 PGSC0003DMG400021294 PGSC0003DMG400031124 PGSC0003DMG400003685 PGSC0003DMG400023472 PGSC0003DMG400039256 PGSC0003DMG400010293 PGSC0003DMG400012274 PGSC0003DMG400046144 PGSC0003DMG400002719 PGSC0003DMG400014161 PGSC0003DMG400003534 PGSC0003DMG400013869 PGSC0003DMG400002125 PGSC0003DMG400005838 PGSC0003DMG400028811 PGSC0003DMG400044228 PGSC0003DMG400003362 PGSC0003DMG400026248 PGSC0003DMG400014542
PGSC0003DMG400004810 PGSC0003DMG400019330 PGSC0003DMG400030896 PGSC0003DMG400006555 PGSC0003DMG400000834 PGSC0003DMG400040327 PGSC0003DMG400030803 PGSC0003DMG400000818 PGSC0003DMG400026105 PGSC0003DMG400012969 PGSC0003DMG401007970 PGSC0003DMG400014196 PGSC0003DMG400010547 PGSC0003DMG400001525 PGSC0003DMG402011958 PGSC0003DMG400006822 PGSC0003DMG400026744 PGSC0003DMG400032257 PGSC0003DMG400015845 PGSC0003DMG400012404 PGSC0003DMG400033608 PGSC0003DMG400013288 PGSC0003DMG400011346 PGSC0003DMG400002995 PGSC0003DMG400010879
PGSC0003DMG400043101 PGSC0003DMG400014127 PGSC0003DMG400037923 PGSC0003DMG400005976 PGSC0003DMG400017794 PGSC0003DMG400010703 PGSC0003DMG400006426 PGSC0003DMG400004052 PGSC0003DMG400005646 PGSC0003DMG400032173 PGSC0003DMG400006364 PGSC0003DMG400023634 PGSC0003DMG400008001 PGSC0003DMG400028627 PGSC0003DMG400003004 PGSC0003DMG400028925 PGSC0003DMG400020343 PGSC0003DMG400012138 PGSC0003DMG400025256 PGSC0003DMG400004511 PGSC0003DMG400016236 PGSC0003DMG400024670 PGSC0003DMG400018247 PGSC0003DMG400000738 PGSC0003DMG400000633
PGSC0003DMG400001413 PGSC0003DMG401007845 PGSC0003DMG400024583 PGSC0003DMG400017601 PGSC0003DMG400037864 PGSC0003DMG400001722 PGSC0003DMG400015992 PGSC0003DMG400018088 PGSC0003DMG400030083 PGSC0003DMG400009279 PGSC0003DMG400012241 PGSC0003DMG400018054 PGSC0003DMG400013049 PGSC0003DMG400018997 PGSC0003DMG400028915 PGSC0003DMG400007019 PGSC0003DMG400024535 PGSC0003DMG400010116 PGSC0003DMG400024574 PGSC0003DMG402024509 PGSC0003DMG400008120 PGSC0003DMG400008072 PGSC0003DMG402005821 PGSC0003DMG400017474 PGSC0003DMG400022099
PGSC0003DMG400005798 PGSC0003DMG400030839 PGSC0003DMG400015149 PGSC0003DMG400008011 PGSC0003DMG400022474 PGSC0003DMG401014396 PGSC0003DMG401008816 PGSC0003DMG400011508 PGSC0003DMG400017608 PGSC0003DMG400009806 PGSC0003DMG400017211 PGSC0003DMG400000702 PGSC0003DMG401000554 PGSC0003DMG403028564 PGSC0003DMG400003980 PGSC0003DMG400006033 PGSC0003DMG400035256 PGSC0003DMG400018913 PGSC0003DMG400027681 PGSC0003DMG401004813 PGSC0003DMG402002106 PGSC0003DMG400019272 PGSC0003DMG400013450 PGSC0003DMG400022186 PGSC0003DMG400006015
PGSC0003DMG400016323 PGSC0003DMG400007049 PGSC0003DMG400025864 PGSC0003DMG400024280 PGSC0003DMG401017733 PGSC0003DMG400028364 PGSC0003DMG400004351 PGSC0003DMG400008581 PGSC0003DMG400005819 PGSC0003DMG400010001 PGSC0003DMG400002598 PGSC0003DMG400005039 PGSC0003DMG400005620 PGSC0003DMG400002235 PGSC0003DMG400040415 PGSC0003DMG400010167 PGSC0003DMG400042091 PGSC0003DMG402024742 PGSC0003DMG400026126 PPO PGSC0003DMG400007186 PGSC0003DMG400009618 PGSC0003DMG400000597 PGSC0003DMG400024621 PGSC0003DMG400004498
PGSC0003DMG400003789 PGSC0003DMG400038267 PGSC0003DMG400016603 PGSC0003DMG401024293 PGSC0003DMG400023461 PGSC0003DMG400013305 PGSC0003DMG400014480 PGSC0003DMG400027471 C-PHYA PGSC0003DMG400016769 PGSC0003DMG400000750 PGSC0003DMG400030995 PGSC0003DMG400045432 PGSC0003DMG402012256 PGSC0003DMG400001998 PGSC0003DMG400005189 PGSC0003DMG400021433 PGSC0003DMG400009487 PGSC0003DMG400017910 PGSC0003DMG400009985 PGSC0003DMG400022646 PGSC0003DMG400022431 PGSC0003DMG400004763 PGSC0003DMG400005143 PGSC0003DMG400006659
PGSC0003DMG400038556 PGSC0003DMG400029565 PGSC0003DMG400016017 PGSC0003DMG400001796 PGSC0003DMG400031122 PGSC0003DMG400010688 PGSC0003DMG400009940 PGSC0003DMG400024426 PGSC0003DMG400013834 PGSC0003DMG400026115 PGSC0003DMG400017516 PGSC0003DMG400024630 PGSC0003DMG400008012 PGSC0003DMG400025623 PGSC0003DMG400030406 rps19 PGSC0003DMG400019158 PGSC0003DMG400021650 PGSC0003DMG400009470 PGSC0003DMG400008686 PGSC0003DMG400044308 PGSC0003DMG400030564 PGSC0003DMG400007540 PGSC0003DMG400022706 PGSC0003DMG400007990
PGSC0003DMG400035595 PGSC0003DMG400016417 PGSC0003DMG401013075 PGSC0003DMG400006006 PGSC0003DMG400021241 PGSC0003DMG400025996 PGSC0003DMG400012261 PGSC0003DMG400010253 PGSC0003DMG400012449 PGSC0003DMG400000229 PGSC0003DMG400018127 PGSC0003DMG400023704 PGSC0003DMG400004789 PGSC0003DMG400026431 PGSC0003DMG400039002 PGSC0003DMG400022757 PGSC0003DMG400028603 PGSC0003DMG400025801 PGSC0003DMG400019727 PGSC0003DMG400013854 PGSC0003DMG400040885 PGSC0003DMG400014479 PGSC0003DMG400013206 PGSC0003DMG400028451 PGSC0003DMG400009432
PGSC0003DMG400023344 PGSC0003DMG400031168 PGSC0003DMG400024521 PGSC0003DMG400004673 PGSC0003DMG401028564 PGSC0003DMG400030465 PGSC0003DMG400027820 PGSC0003DMG400014303 PGSC0003DMG400002805 PGSC0003DMG400021845 PGSC0003DMG400032202 PGSC0003DMG400028426 PGSC0003DMG400020368 PGSC0003DMG400001721 PGSC0003DMG401017622 PGSC0003DMG400023395 PGSC0003DMG400037424 PGSC0003DMG400042796 PGSC0003DMG402030024 PGSC0003DMG400014674 PGSC0003DMG400009196 PGSC0003DMG400046434 PHT2;1 PGSC0003DMG400030043 PGSC0003DMG400009208
PGSC0003DMG400003295 PGSC0003DMG402009270 PGSC0003DMG400011332 PGSC0003DMG400004911 PGSC0003DMG400020993 PGSC0003DMG400029913 PGSC0003DMG400027375 PGSC0003DMG400012320 PGSC0003DMG400028695 PGSC0003DMG400026193 PGSC0003DMG400025077 PGSC0003DMG400046804 PGSC0003DMG400030941 PGSC0003DMG401029274 PGSC0003DMG400010631 PGSC0003DMG400042313 PGSC0003DMG400037554 PGSC0003DMG401018519 PGSC0003DMG400015692 PGSC0003DMG400012011 orfB PGSC0003DMG400023357 PGSC0003DMG400008006 PGSC0003DMG400010615 PGSC0003DMG400026082
PGSC0003DMG400023779 PGSC0003DMG400024570 PGSC0003DMG400030943 PGSC0003DMG400009703 PGSC0003DMG400023341 PGSC0003DMG400028490 PGSC0003DMG400017386 PGSC0003DMG400010017 PGSC0003DMG400030124 PGSC0003DMG400024887 PGSC0003DMG400008948 PGSC0003DMG400023372 PGSC0003DMG400041435 PGSC0003DMG400030423 PGSC0003DMG400009974 PGSC0003DMG400008401 PGSC0003DMG400022211 PGSC0003DMG400011623 PGSC0003DMG400042318 PGSC0003DMG400024141 PGSC0003DMG400032801 PGSC0003DMG400002001 PGSC0003DMG400020151 PGSC0003DMG402015244 PGSC0003DMG400028947
PGSC0003DMG400029645 PGSC0003DMG400028409 PGSC0003DMG401008783 PGSC0003DMG400044850 PGSC0003DMG400027482 PGSC0003DMG401024877 PGSC0003DMG402005635 PGSC0003DMG401006689 PGSC0003DMG400037898 PGSC0003DMG400016158 PGSC0003DMG400009282 PGSC0003DMG400044545 PGSC0003DMG400014494 PGSC0003DMG401002532 PGSC0003DMG400014895 PGSC0003DMG400006280 PGSC0003DMG400028416 PGSC0003DMG400024251 PGSC0003DMG400029978 PGSC0003DMG400024984 PGSC0003DMG402020473 PGSC0003DMG400012888 PGSC0003DMG401003767 PGSC0003DMG400013549 PGSC0003DMG400023196
PGSC0003DMG402019681 PGSC0003DMG400001437 PGSC0003DMG400021418 PGSC0003DMG402022603 PGSC0003DMG400005846

Regulon: PGSC0003DMG400007202 targets
